# Cell cycle organisation > DNA replication > initiation > replicated DNA checkpoint protein (TopBP1)

Organism: Brassica napus
Source: MapMan bin assignment (PLAZA 5.0)

Genes assigned to this bin (2):
- A03p31220
- C03p38070

Identifier: 13.2.2.4
Parent bin: Cell cycle organisation > DNA replication > initiation
